Phosphatidylglycerol biosynthesis in Erpetoichthys calabaricus

Class: Phospholipid metabolism. Proteins placed by automatic annotation (unreviewed entries).

Sub-pathway: phosphatidylglycerol from CDP-diacylglycerol
Step 1 of 2: CDP-diacylglycerol--glycerol-3-phosphate 1-phosphatidyltransferase (EC 2.7.8.5). Genes: PGS1 (A0A8C4SY49)
  a CDP-1,2-diacyl-sn-glycerol + sn-glycerol 3-phosphate = a 1,2-diacyl-sn-glycero-3-phospho-(1'-sn-glycero-3'-phosphate) + CMP + H(+) [RHEA:12593]
